Carbohydrate metabolism > plastidial glycolysis > glyceraldehyde 3-phosphate dehydrogenase
Quercus lobata, MapMan bin assignment (PLAZA 5.0)

Identifier: 3.12.4
Parent bin: Carbohydrate metabolism > plastidial glycolysis

Genes assigned to this bin (2):
- QL04p090732
- QL09p016656
